Folate Metabolism in Mycobacterium kyorinense KUM060204T
Subsystem of EMBL GEMs Mycobacterium kyorinense KUM060204T, a genome-scale metabolic model of Mycobacterium kyorinense KUM060204T. It holds 12 reactions and 11 genes.
The model file names no subsystems; reactions are grouped by the subsystem or pathway that their identifiers have in BiGG, VMH, KEGG or MetaCyc, so a group may be only a fragment of its pathway.

1. Glycolaldehyde dehydrogenase (GCALDD), EC 1.2.1.21
   Glycolaldehyde + H2O + NAD+ -> Glycolate + 2 H+ + NADH  (cytosol)
   Genes: WP_045373100.1

2. Glycine Cleavage System (GLYCL), EC 2.1.2.10
   Glycine + NAD+ + 5,6,7,8-Tetrahydrofolate -> CO2 + 5,10-Methylenetetrahydrofolate + NADH + Ammonium  (cytosol)
   Genes: WP_045383153.1

3. Methylenetetrahydrofolate dehydrogenase (NADP) (MTHFD), EC 1.5.1.5
   5,10-Methylenetetrahydrofolate + NADP+ <-> 5,10-Methenyltetrahydrofolate + NADPH  (cytosol)
   Genes: WP_045374649.1

4. Methenyltetrahydrofolate cyclohydrolase (MTHFC), EC 3.5.4.9
   H2O + 5,10-Methenyltetrahydrofolate <-> 10-Formyltetrahydrofolate + H+  (cytosol)
   Genes: WP_045374649.1

5. Tetrahydrofolate aminomethyltransferase (THFAT), EC 2.1.2.10
   H2O + 5,10-Methenyltetrahydrofolate -> 5-Formyltetrahydrofolate + H+  (cytosol)
   Genes: WP_045377793.1

6. Aminomethyltransferase (FOMETRi), EC 2.1.2.10
   5-Formyltetrahydrofolate + H+ -> H2O + 5,10-Methenyltetrahydrofolate  (cytosol)
   Genes: WP_045378079.1

7. 5 formethyltetrahydrofolate cyclo ligase (FTHFCL), EC 6.3.3.2
   5-Formyltetrahydrofolate + ATP -> ADP + 5,10-Methenyltetrahydrofolate + Phosphate  (cytosol)
   Genes: WP_045381598.1

8. Methylenetetrahydrofolate dehydrogenase  NAD (MTHFD2i), EC 1.5.1.15
   5,10-Methylenetetrahydrofolate + NAD+ -> 5,10-Methenyltetrahydrofolate + NADH  (cytosol)
   Genes: WP_045374649.1 or WP_045384376.1

9. 2-amino-4-hydroxy-6-hydroxymethyldihydropteridine diphosphokinase (HPPK)
   ATP + 2 Amino 4 hydroxy 6 hydroxymethyl 7 8 dihydropteridine -> AMP + H+ + 2 Amino 4 hydroxy 6 hydroxymethyl 7 8 dihydropteridine diphosphate  (cytosol)
   Genes: WP_045382816.1

10. Dihydropteroate synthase (FOLD3), EC 2.5.1.15
   4-Aminobenzoate + 2 Amino 4 hydroxy 6 hydroxymethyl 7 8 dihydropteridine diphosphate -> Dihydropteroate + Diphosphate  (cytosol)
   Genes: WP_045382897.1 or WP_045385346.1

11. Dihydrofolate reductase (DHFOR2)
   7,8-Dihydrofolate + NADP+ <-> NADPH + Folate  (cytosol)

12. Folate reductase (FOLR2), EC 1.5.1.3
   NADPH + Folate -> 7,8-Dihydrofolate + NADP+  (cytosol)
   Genes: WP_081968104.1

Genes: WP_045382897.1, WP_045385346.1, WP_081968104.1, WP_045378079.1, WP_045381598.1, WP_045373100.1, WP_045383153.1, WP_045382816.1, WP_045374649.1, WP_045384376.1, WP_045377793.1